A KEGG organism pathway
Organism: Streptomyces poriferorum (Prokaryotes > Bacteria > Actinomycetota > Streptomyces)
The steps and any description are KEGG's general ones. This genome's genes are matched to them by orthology.

[Interactions and regulation (reference wiring, genes placed by orthology)]
  P8A21_10330 [iscS]/P8A21_28200 [iscS] activates P8A21_08205 [TST]/P8A21_21350 [TST]/P8A21_30135 [TST].
  P8A21_14215 [moaD] group (P8A21_14215 [moaD], P8A21_16160 [moaD], P8A21_21335 [moaD], P8A21_22000 [moaD]) binds moeZ.
  P8A21_14215 [moaD] group activates P8A21_26685 [MOCS2B].
  P8A21_10330 [iscS]/P8A21_28200 [iscS] activates moeZ.

[Genes]
  P8A21_10330: aminotransferase class V-fold PLP-dependent enzyme [K04487; EC 2.8.1.7]
  P8A21_28200: cysteine desulfurase family protein [K04487; EC 2.8.1.7]
  P8A21_08205: sulfurtransferase [K01011; EC 2.8.1.1, 2.8.1.2]
  P8A21_21350: sulfurtransferase [K01011; EC 2.8.1.1, 2.8.1.2]
  P8A21_30135: sulfurtransferase [K01011; EC 2.8.1.1, 2.8.1.2]
  mnmA (P8A21_28210): (GenBank) tRNA 2-thiouridine(34) synthase MnmA [K00566; EC 2.8.1.13]
  P8A21_26685: molybdenum cofactor biosynthesis protein MoaE [K03635; EC 2.8.1.12]
  moaA (P8A21_08445): (GenBank) GTP 3',8-cyclase MoaA [K03639; EC 4.1.99.22]
  P8A21_14215: MoaD family protein [K03636]
  P8A21_16160: MoaD/ThiS family protein [K03636]
  P8A21_21335: MoaD/ThiS family protein [K03636]
  P8A21_22000: MoaD/ThiS family protein [K03636]
  moeZ (P8A21_26555): (GenBank) adenylyltransferase/sulfurtransferase MoeZ [K21147; EC 2.7.7.80, 2.7.7.-, 2.8.1.11, 2.8.1.-]
  moaC (P8A21_15945): (GenBank) cyclic pyranopterin monophosphate synthase MoaC [K03637; EC 4.6.1.17]
  thiS (P8A21_10105): (GenBank) sulfur carrier protein ThiS [K03154]
  P8A21_14210: cysteine synthase [K21148; EC 2.5.1.113]
  P8A21_14225: M67 family metallopeptidase [K21140; EC 3.13.1.6]

This pathway is Sulfur relay system - Streptomyces poriferorum.
KEGG pathway spof04122
Class: Genetic Information Processing > Folding, sorting and degradation
